L-proline degradation into L-glutamate in Colletotrichum orbiculare MAFF 240422

Class: Amino-acid degradation. Proteins placed by automatic annotation (unreviewed entries).

Sub-pathway: L-glutamate from L-proline
Step 2 of 2: L-glutamate gamma-semialdehyde dehydrogenase (EC 1.2.1.88). Genes: Cob_v001627 (N4UXL1), Cob_v005094 (N4V3W1)
  L-glutamate 5-semialdehyde + NAD(+) + H2O = L-glutamate + NADH + 2 H(+) [RHEA:30235]
